S-adenosylmethioninamine biosynthesis in Rhodospirillum rubrum ATCC 11170

Class: Amine and polyamine biosynthesis. Proteins placed by automatic annotation (unreviewed entries).

Sub-pathway: S-adenosylmethioninamine from S-adenosyl-L-methionine
Step 1 of 1: adenosylmethionine decarboxylase (EC 4.1.1.50). Genes: speH (Rru_A1692, Q2RTQ3)
  S-adenosyl-L-methionine + H(+) = S-adenosyl 3-(methylsulfanyl)propylamine + CO2 [RHEA:15981]
